Organism: Allosphingosinicella indica. Proteins placed by automatic annotation (unreviewed entries).

Sub-pathway: 7,8-dihydrofolate from 2-amino-4-hydroxy-6-hydroxymethyl-7,8-dihydropteridine diphosphate and 4-aminobenzoate
Step 2 of 2: tetrahydrofolate synthase (EC 6.3.2.17); dihydrofolate synthase (EC 6.3.2.12). Genes: SAMN06295910_0340 (A0A1X7FZ26)
  (6S)-5,6,7,8-tetrahydrofolyl-(gamma-L-Glu)(n) + L-glutamate + ATP = (6S)-5,6,7,8-tetrahydrofolyl-(gamma-L-Glu)(n+1) + ADP + phosphate + H(+) [RHEA:10580]
  7,8-dihydropteroate + L-glutamate + ATP = 7,8-dihydrofolate + ADP + phosphate + H(+) [RHEA:23584]
  (6R)-5,10-methylenetetrahydrofolyl-(gamma-L-Glu)(n) + L-glutamate + ATP = (6R)-5,10-methylenetetrahydrofolyl-(gamma-L-Glu)(n+1) + ADP + phosphate + H(+) [RHEA:51912]
  10-formyltetrahydrofolyl-(gamma-L-Glu)(n) + L-glutamate + ATP = 10-formyltetrahydrofolyl-(gamma-L-Glu)(n+1) + ADP + phosphate + H(+) [RHEA:51904]

Sub-pathway: 5,6,7,8-tetrahydrofolate from 7,8-dihydrofolate
Step 1 of 1: dihydrofolate reductase (EC 1.5.1.3). Genes: SAMN06295910_1700 (A0A1X7GG12)
  (6S)-5,6,7,8-tetrahydrofolate + NADP(+) = 7,8-dihydrofolate + NADPH + H(+) [RHEA:15009]

Not placed at a step:
Other members. Genes: SAMN06295910_0270 (A0A1X7FZ49)

Pathway: tetrahydrofolate biosynthesis (cofactor biosynthesis) in Allosphingosinicella indica.
